S-adenosyl-L-methionine biosynthesis in Palleronia marisminoris

Class: Amino-acid biosynthesis. Proteins placed by automatic annotation (unreviewed entries).

Sub-pathway: S-adenosyl-L-methionine from L-methionine
Step 1 of 1: methionine adenosyltransferase (EC 2.5.1.6). Genes: metK (PAM7066_01234, A0A1Y5S2L5)
  L-methionine + ATP + H2O = S-adenosyl-L-methionine + phosphate + diphosphate [RHEA:21080]
